Pathway: Chloroalkane and chloroalkene degradation - Lactobacillus iners
KEGG pathway lid00625
Organism: Lactobacillus iners (Prokaryotes > Bacteria > Bacilli > Lactobacillus)
The steps and any description are KEGG's general ones. This genome's genes are matched to them by orthology.
Class: Metabolism > Xenobiotics biodegradation and metabolism

[Reactions]
- trans-3-Chloro-2-propene-1-ol => trans-3-Chloroallyl aldehyde. trans-3-Chloro-2-propene-1-ol + NAD+ <=> trans-3-Chloroallyl aldehyde + NADH + H+ (R05233, EC 1.1.1.1). Catalysed by acetaldehyde dehydrogenase / alcohol dehydrogenase: adhE (GYK47_03635).
- cis-3-Chloro-2-propene-1-ol => cis-3-Chloroallyl aldehyde. cis-3-Chloro-2-propene-1-ol + NAD+ <=> cis-3-Chloroallyl aldehyde + NADH + H+ (R05234, EC 1.1.1.1). Catalysed by acetaldehyde dehydrogenase / alcohol dehydrogenase: adhE.
